MapMan bin: DNA damage response > nucleotide excision repair (NER)
Species: Panicum hallii
Database: MapMan bin assignment (PLAZA 5.0)
Identifier: 14.6
Parent bin: DNA damage response
Child terms with annotated genes: DNA damage response > nucleotide excision repair (NER) > global genome nucleotide excision repair (GG-NER) (5); DNA damage response > nucleotide excision repair (NER) > transcription-coupled nucleotide excision repair (TC-NER) (6); DNA damage response > nucleotide excision repair (NER) > multi-functional TFIIh complex (14); DNA damage response > nucleotide excision repair (NER) > XPF-ERCC1 DNA repair endonuclease complex (2); DNA damage response > nucleotide excision repair (NER) > DNA repair endonuclease (XPG) (1)

DNA damage response > nucleotide excision repair (NER) > global genome nucleotide excision repair (GG-NER) (5):
Pahal.2G448700 Pahal.3G154800 Pahal.5G468900 Pahal.6G204200 Pahal.9G267100

DNA damage response > nucleotide excision repair (NER) > transcription-coupled nucleotide excision repair (TC-NER) (6):
Pahal.5G142300, Pahal.1G136400, Pahal.2G034000, Pahal.5G438900, Pahal.3G432500, Pahal.5G083200

DNA damage response > nucleotide excision repair (NER) > multi-functional TFIIh complex (14):
Pahal.1G021600, Pahal.3G088800, Pahal.3G088900, Pahal.3G115800, Pahal.3G293000, Pahal.3G308200, Pahal.4G013300, Pahal.4G311000, Pahal.5G197500, Pahal.6G035700, Pahal.6G036100, Pahal.7G214600, Pahal.7G340300, Pahal.9G096100

DNA damage response > nucleotide excision repair (NER) > XPF-ERCC1 DNA repair endonuclease complex (2):
Pahal.9G187300 Pahal.9G642700

DNA damage response > nucleotide excision repair (NER) > DNA repair endonuclease (XPG) (1):
Pahal.9G562200
